Arginine biosynthesis in Pseudorhodobacter turbinis S12M18

Genome GCF_005234135.1 (Alphaproteobacteria); 11 of 12 orthologous groups present.

- ArgJ, Glutamate N-acetyltransferase (ornithine transacetylase) (COG1364; EC 2.3.1.1;EC 2.3.1.35): EOK75_RS10730 (WP_137193945.1, 458 aa)
  L-glutamate + acetyl-CoA = N-acetyl-L-glutamate + CoA + H(+); N(2)-acetyl-L-ornithine + L-glutamate = N-acetyl-L-glutamate + L-ornithine
- ArgB, N-acetylglutamate kinase (COG0548; EC 2.7.2.8): EOK75_RS05350 (WP_137192938.1, 299 aa)
  N-acetyl-L-glutamate + ATP = N-acetyl-L-glutamyl 5-phosphate + ADP
- ArgC, N-acetyl-gamma-glutamylphosphate reductase (COG0002; EC 1.2.1.38): EOK75_RS09875 (WP_137193812.1, 300 aa)
  N-acetyl-L-glutamate 5-semialdehyde + phosphate + NADP(+) = N-acetyl-L-glutamyl 5-phosphate + NADPH + H(+)
- ArgD, Acetylornithine aminotransferase (COG0160; EC 2.6.1.11): EOK75_RS00255 (WP_137192084.1, 446 aa), EOK75_RS01015 (WP_137192208.1, 431 aa), EOK75_RS09900 (WP_137193817.1, 421 aa), EOK75_RS19725 (WP_137195692.1, 425 aa)
  N(2)-acetyl-L-ornithine + 2-oxoglutarate = N-acetyl-L-glutamate 5-semialdehyde + L-glutamate
- ArgD, Acetylornithine aminotransferase (COG4992; EC 2.6.1.11;EC 2.6.1.17): EOK75_RS05180 (WP_137192911.1, 391 aa), EOK75_RS13665 (WP_168199249.1, 880 aa)
  N(2)-acetyl-L-ornithine + 2-oxoglutarate = N-acetyl-L-glutamate 5-semialdehyde + L-glutamate; N-succinyl-(2S,6S)-2,6-diaminopimelate + 2-oxoglutarate = (S)-2-succinylamino-6-oxoheptanedioate + L-glutamate
- ArgE, Acetylornithine deacetylase (COG0624; EC 3.5.1.16): EOK75_RS00265 (WP_137192086.1, 429 aa), EOK75_RS00360 (WP_137192097.1, 428 aa), EOK75_RS09240 (WP_137193696.1, 385 aa), EOK75_RS13185 (WP_137194544.1, 464 aa), EOK75_RS13420 (WP_137194594.1, 416 aa), EOK75_RS16515 (WP_137195134.1, 402 aa), EOK75_RS17550 (WP_137195309.1, 384 aa), EOK75_RS20565 (WP_137195960.1, 461 aa)
  N(2)-acetyl-L-ornithine + H2O = L-ornithine + acetate
- CarA, Carbamoylphosphate synthase small subunit (COG0505; EC 6.3.5.5): EOK75_RS14390 (WP_137194789.1, 388 aa)
  hydrogencarbonate + L-glutamine + 2 ATP + H2O = carbamoyl phosphate + L-glutamate + 2 ADP + phosphate + 2 H(+)
- CarB, Carbamoylphosphate synthase large subunit (COG0458; EC 6.3.5.5): EOK75_RS16900 (WP_137195188.1, 1109 aa)
  hydrogencarbonate + L-glutamine + 2 ATP + H2O = carbamoyl phosphate + L-glutamate + 2 ADP + phosphate + 2 H(+)
- ArgF, Ornithine carbamoyltransferase (COG0078; EC 2.1.3.3): EOK75_RS01185 (WP_137192229.1, 333 aa), EOK75_RS05175 (WP_137192910.1, 308 aa)
  carbamoyl phosphate + L-ornithine = L-citrulline + phosphate + H(+)
- ArgG, Argininosuccinate synthase (COG0137; EC 6.3.4.5): EOK75_RS08660 (WP_137193572.1, 412 aa)
  L-citrulline + L-aspartate + ATP = 2-(N(omega)-L-arginino)succinate + AMP + diphosphate + H(+)
- ArgH, Argininosuccinate lyase (COG0165; EC 4.3.2.1): EOK75_RS11225 (WP_137194036.1, 473 aa), EOK75_RS14635 (WP_137194835.1, 495 aa)
  2-(N(omega)-L-arginino)succinate = fumarate + L-arginine
Not found in this genome: ArgA (COG1246)
